5-phospho-alpha-D-ribose 1-diphosphate biosynthesis in Anoxybacillus pushchinoensis

Class: Metabolic intermediate biosynthesis. Proteins placed by automatic annotation (unreviewed entries).

Sub-pathway: 5-phospho-alpha-D-ribose 1-diphosphate from D-ribose 5-phosphate (route I)
Step 1 of 1: ribose-phosphate diphosphokinase (EC 2.7.6.1). Genes: prs (SAMN05216169_102833, A0A1I0THW7)
  D-ribose 5-phosphate + ATP = 5-phospho-alpha-D-ribose 1-diphosphate + AMP + H(+) [RHEA:15609]

Not placed at a step:
Member: phosphopentomutase (EC 5.4.2.7). Genes: deoB (SAMN05216169_103325, A0A1I0TMB3)
  2-deoxy-alpha-D-ribose 1-phosphate = 2-deoxy-D-ribose 5-phosphate [RHEA:27658]
  alpha-D-ribose 1-phosphate = D-ribose 5-phosphate [RHEA:18793]
